Organism: Sulfuritalea hydrogenivorans sk43H. Proteins placed by automatic annotation (unreviewed entries).

Sub-pathway: D-glyceraldehyde 3-phosphate and glycerone phosphate from D-glucose
Step 2 of 4: glucose-6-phosphate isomerase (EC 5.3.1.9). Genes: pgi (SUTH_03176, W0SHR1)
  alpha-D-glucose 6-phosphate = beta-D-fructose 6-phosphate [RHEA:11816]
Step 3 of 4: diphosphate--fructose-6-phosphate 1-phosphotransferase (EC 2.7.1.90). Genes: pfp (SUTH_01107, W0SDB0)
  beta-D-fructose 6-phosphate + diphosphate = beta-D-fructose 1,6-bisphosphate + phosphate + H(+) [RHEA:13613]
Step 3 of 4: 6-phosphofructokinase (EC 2.7.1.11). Genes: pfkA (SUTH_01106, W0SCZ1)
  beta-D-fructose 6-phosphate + ATP = beta-D-fructose 1,6-bisphosphate + ADP + H(+) [RHEA:16109]
Step 4 of 4: fructose-bisphosphate aldolase (EC 4.1.2.13). Genes: SUTH_00767 (W0SCC6)
  beta-D-fructose 1,6-bisphosphate = D-glyceraldehyde 3-phosphate + dihydroxyacetone phosphate [RHEA:14729]

Sub-pathway: D-glyceraldehyde 3-phosphate from glycerone phosphate
Step 1 of 1: triose-phosphate isomerase (EC 5.3.1.1). Genes: tpiA (SUTH_01375, W0SEG9)
  D-glyceraldehyde 3-phosphate = dihydroxyacetone phosphate [RHEA:18585]

Sub-pathway: pyruvate from D-glyceraldehyde 3-phosphate
Step 2 of 5: phosphoglycerate kinase (EC 2.7.2.3). Genes: pgk (SUTH_00765, W0SCT8)
  (2R)-3-phosphoglycerate + ATP = (2R)-3-phospho-glyceroyl phosphate + ADP [RHEA:14801]
Step 3 of 5: phosphoglycerate mutase (2,3-diphosphoglycerate-dependent) (EC 5.4.2.11); phosphoglycerate mutase (2,3-diphosphoglycerate-independent) (EC 5.4.2.12). Genes: gpmA (SUTH_00712, W0SC72)
  (2R)-2-phosphoglycerate = (2R)-3-phosphoglycerate [RHEA:15901]
Step 4 of 5: phosphopyruvate hydratase (EC 4.2.1.11). Genes: eno (SUTH_02353, W0SGS2)
  (2R)-2-phosphoglycerate = phosphoenolpyruvate + H2O [RHEA:10164]
Step 5 of 5: pyruvate kinase (EC 2.7.1.40). Genes: SUTH_00766 (W0SC16)
  pyruvate + ATP = phosphoenolpyruvate + ADP + H(+) [RHEA:18157]

Not placed at a step:
Other members. Genes: SUTH_02535 (W0SHS5)

Pathway: glycolysis (carbohydrate degradation) in Sulfuritalea hydrogenivorans sk43H.
